L-phenylalanine degradation in Streptomyces nanshensis

Class: Amino-acid degradation. Proteins placed by automatic annotation (unreviewed entries).

Sub-pathway: acetoacetate and fumarate from L-phenylalanine
Step 4 of 6: homogentisate 1,2-dioxygenase (EC 1.13.11.5). Genes: hmgA (AN218_25615, A0A1E7KXM3), hmgA (AN221_08705, A0A1E7LYF4)
  homogentisate + O2 = 4-maleylacetoacetate + H(+) [RHEA:15449]

Not placed at a step:
Other members. Genes: AN218_10775 (A0A1E7L6Y8), AN221_44575 (A0A1E7LF84)
